One subsystem of SRR22360836_bin.4 (ParkinsonLab/Chicken_microbiome), a genome-scale metabolic model of Massilicoli timonensis: 20 reactions.
The model file names no subsystems; reactions are grouped by the subsystem or pathway that their identifiers have in BiGG, VMH, KEGG or MetaCyc, so a group may be only a fragment of its pathway.

1. ATP:sulfate adenylyltransferase, EC 2.7.7.4
   ATP + Sulfate <=> PPi + APS  (cytosol)

2. Ribose-5-phosphate:ammonia ligase (ADP-forming), EC 6.3.4.7
   ATP + NH3 + ribose-5-phosphate => Phosphate + H+ + ADP + 5-Phosphoribosylamine  (cytosol)

3. IMP:NAD+ oxidoreductase, EC 1.1.1.205
   H2O + NAD + IMP <=> H+ + NADH + XMP  (cytosol)

4. Xanthosine 5'-phosphate phosphohydrolase, EC 3.1.3.5
   H2O + XMP => Phosphate + Xanthosine  (cytosol)

5. Xanthosine ribohydrolase, EC 3.2.2.1
   H2O + Xanthosine <=> XAN + D-Ribose  (cytosol)

6. IMP:L-aspartate ligase (GDP-forming), EC 6.3.4.4
   GTP + L-Aspartate + IMP => Phosphate + 2 H+ + GDP + Adenylosuccinate  (cytosol)

7. N6-(1,2-dicarboxyethyl)AMP AMP-lyase (fumarate-forming), EC 4.3.2.2
   Adenylosuccinate <=> AMP + Fumarate  (cytosol)

8. 1-(5'-Phosphoribosyl)-5-amino-4-(N-succinocarboxamide)-imidazole AMP-lyase, EC 4.3.2.2
   SAICAR <=> H+ + AICAR + Fumarate  (cytosol)

9. 10-Formyltetrahydrofolate:5'-phosphoribosylglycinamide formyltransferase, EC 2.1.2.2
   10-Formyltetrahydrofolate + GAR <=> H+ + Tetrahydrofolate + N-Formyl-GAR  (cytosol)

10. 5'-Phosphoribosylformylglycinamide:L-glutamine amido-ligase (ADP-forming), EC 6.3.5.3
   H2O + ATP + L-Glutamine + N-Formyl-GAR => Phosphate + H+ + ADP + L-Glutamate + 5'-Phosphoribosylformylglycinamidine  (cytosol)

11. 2-(Formamido)-N1-(5-phosphoribosyl)acetamidine cyclo-ligase (ADP-forming), EC 6.3.3.1
   ATP + 5'-Phosphoribosylformylglycinamidine => Phosphate + H+ + ADP + AIR  (cytosol)

12. 2'-Deoxyadenosine 5'-diphosphate:oxidized-thioredoxin 2'-oxidoreductase, EC 1.17.4.1
   ADP + trdrd => H2O + dADP + trdox  (cytosol)

13. 2'-Deoxyguanosine 5'-diphosphate:oxidized-thioredoxin 2'-oxidoreductase, EC 1.17.4.1
   GDP + trdrd => H2O + dGDP + trdox  (cytosol)

14. ATP:dGDP phosphotransferase, EC 2.7.4.6
   ATP + dGDP <=> ADP + dGTP  (cytosol)

15. 2'-Deoxyguanosine 5'-triphosphate diphosphohydrolase, EC 3.6.1.23, 3.6.1.9, 3.6.1.19
   H2O + dGTP => PPi + 2 H+ + dGMP  (cytosol)

16. 2'-Deoxyguanosine 5'-monophosphate phosphohydrolase, EC 3.1.3.5
   H2O + dGMP => Phosphate + Deoxyguanosine  (cytosol)

17. Guanosine 5'-monophosphate phosphohydrolase, EC 3.1.3.5
   H2O + GMP => Phosphate + Guanosine  (cytosol)

18. Inosine 5'-monophosphate phosphohydrolase, EC 3.1.3.5
   H2O + IMP => Phosphate + Inosine  (cytosol)

19. Adenosine 5'-monophosphate phosphohydrolase, EC 3.1.3.5
   H2O + AMP => Phosphate + Adenosine  (cytosol)

20. ATP:GDP phosphotransferase, EC 2.7.4.6
   ATP + GDP <=> ADP + GTP  (cytosol)

Subsystem: Purine metabolism